Organism: Carica papaya
Source: PapayaCyc enzyme list, placed on PMN pathways by enzyme name (computationally predicted pathway/genome database)

Reactions in order:
1. a 7,8-dihydrofolate + NADPH + H+ => a tetrahydrofolate + NADP+ (EC 1.5.1.3)
   enzyme: dihydrofolate reductase, encoded by EVM.TU.SUPERCONTIG_36.203, EVM.TU.SUPERCONTIG_106.15
   follows step 3
2. L-serine + a tetrahydrofolate <=> glycine + a 5,10-methylenetetrahydrofolate + H2O (EC 2.1.2.1)
   enzyme: 5,10-methylenetetrahydrofolate:glycine hydroxymethyltransferase, encoded by EVM.TU.SUPERCONTIG_30.43, EVM.TU.SUPERCONTIG_49.118, EVM.TU.SUPERCONTIG_129.14, EVM.TU.SUPERCONTIG_157.47, EVM.TU.SUPERCONTIG_177.6
3. a 5,10-methylenetetrahydrofolate + dUMP => dTMP + a 7,8-dihydrofolate (EC 2.1.1.45)
   enzyme: thymidylate synthase, encoded by EVM.TU.SUPERCONTIG_106.15

Genes (7): EVM.TU.SUPERCONTIG_36.203, EVM.TU.SUPERCONTIG_106.15, EVM.TU.SUPERCONTIG_30.43, EVM.TU.SUPERCONTIG_49.118, EVM.TU.SUPERCONTIG_129.14, EVM.TU.SUPERCONTIG_157.47, EVM.TU.SUPERCONTIG_177.6

This is the pathway dTMP de novo biosynthesis (mitochondrial)

Identifier: PWY66-385
Pathway class: Nucleoside and Nucleotide Biosynthesis
Evidence in the reference record: computational
